A KEGG organism pathway
Organism: Stappia indica (Prokaryotes > Bacteria > Alphaproteobacteria > Stappia)
Projected from a reference pathway through KEGG orthologs, so not all of it need apply to this organism.

## Reaction sequence 1
Step 1: Propanoyl-CoA => (S)-Methylmalonyl-CoA. ATP + Propanoyl-CoA + HCO3- <=> ADP + Orthophosphate + (S)-Methylmalonyl-CoA (R01859, EC 6.4.1.3). Catalysed by propionyl-CoA carboxylase alpha subunit: GH266_03575; propionyl-CoA carboxylase beta subunit: GH266_03560.
Step 2: (S)-Methylmalonyl-CoA <=> (R)-Methylmalonyl-CoA. (R)-Methylmalonyl-CoA <=> (S)-Methylmalonyl-CoA (R02765, EC 5.1.99.1). Catalysed by methylmalonyl-CoA/ethylmalonyl-CoA epimerase: mce (GH266_01890).
Step 3: (R)-Methylmalonyl-CoA <=> Succinyl-CoA (R00833, EC 5.4.99.2). Catalysed by methylmalonyl-CoA mutase: scpA (GH266_03580).

## Reaction sequence 2 (genes listed for only part of it)
Step 1: L-Leucine <=> 4-Methyl-2-oxopentanoate. L-Leucine + 2-Oxoglutarate <=> 4-Methyl-2-oxopentanoate + L-Glutamate (R01090, EC 2.6.1.42). Catalysed by branched-chain amino acid aminotransferase: GH266_07460, GH266_21010.
Step 2: 4-Methyl-2-oxopentanoate + Enzyme N6-(lipoyl)lysine => [Dihydrolipoyllysine-residue (2-methylpropanoyl)transferase] S-(3-methylbutanoyl)dihydrolipoyllysine. 4-Methyl-2-oxopentanoate + Thiamin diphosphate <=> 3-Methyl-1-hydroxybutyl-ThPP + CO2 (R07601, EC 1.2.4.4). Catalysed by 2-oxoisovalerate dehydrogenase E1 component subunit alpha: GH266_23060; 2-oxoisovalerate dehydrogenase E1 component subunit beta: GH266_23055; 2-oxoisovalerate dehydrogenase E1 component: GH266_15850. Then: 3-Methyl-1-hydroxybutyl-ThPP + Enzyme N6-(lipoyl)lysine <=> [Dihydrolipoyllysine-residue (2-methylpropanoyl)transferase] S-(3-methylbutanoyl)dihydrolipoyllysine + Thiamin diphosphate (R07602, EC 1.2.4.4). Catalysed by 2-oxoisovalerate dehydrogenase E1 component subunit alpha: GH266_23060; 2-oxoisovalerate dehydrogenase E1 component subunit beta: GH266_23055; 2-oxoisovalerate dehydrogenase E1 component: GH266_15850.
Step 3: [Dihydrolipoyllysine-residue (2-methylpropanoyl)transferase] S-(3-methylbutanoyl)dihydrolipoyllysine => 3-Methylbutanoyl-CoA + Enzyme N6-(dihydrolipoyl)lysine. 3-Methylbutanoyl-CoA + Enzyme N6-(dihydrolipoyl)lysine <=> CoA + [Dihydrolipoyllysine-residue (2-methylpropanoyl)transferase] S-(3-methylbutanoyl)dihydrolipoyllysine (R04097, EC 2.3.1.168). Catalysed by 2-oxoisovalerate dehydrogenase E2 component (dihydrolipoyl transacylase): GH266_23050.
Step 4: Enzyme N6-(dihydrolipoyl)lysine => Enzyme N6-(lipoyl)lysine. Enzyme N6-(dihydrolipoyl)lysine + NAD+ <=> Enzyme N6-(lipoyl)lysine + NADH + H+ (R07618, EC 1.8.1.4). Catalysed by dihydrolipoyl dehydrogenase: GH266_15485, lpdA (GH266_23045), lpdA (GH266_01480).
Step 5: From the product of step 3: 3-Methylbutanoyl-CoA => 3-Methylcrotonyl-CoA. 3-Methylbutanoyl-CoA + FAD <=> 3-Methylcrotonyl-CoA + FADH2 (R04095, EC 1.3.8.4, 1.3.8.7). Catalysed by acyl-CoA dehydrogenase: GH266_14385, GH266_16160, GH266_16460, GH266_21605, GH266_20285, GH266_08390; isovaleryl-CoA dehydrogenase: GH266_03530.
Step 6: 3-Methylcrotonyl-CoA => 3-Methylglutaconyl-CoA. ATP + 3-Methylcrotonyl-CoA + HCO3- <=> ADP + Orthophosphate + 3-Methylglutaconyl-CoA (R04138, EC 6.4.1.4). Catalysed by 3-methylcrotonyl-CoA carboxylase alpha subunit: GH266_03750; 3-methylcrotonyl-CoA carboxylase beta subunit: GH266_03755, GH266_16155.
Step 7: 3-Methylglutaconyl-CoA <=> (S)-3-Hydroxy-3-methylglutaryl-CoA. Reaction R02085. No gene is listed for this step.
Step 8: (S)-3-Hydroxy-3-methylglutaryl-CoA => Acetoacetate. (S)-3-Hydroxy-3-methylglutaryl-CoA <=> Acetyl-CoA + Acetoacetate (R01360, EC 4.1.3.4). Catalysed by hydroxymethylglutaryl-CoA lyase: GH266_20405.

## Further reactions
L-Leucine <=> 4-Methyl-2-oxopentanoate. L-Leucine + H2O + NAD+ <=> 4-Methyl-2-oxopentanoate + Ammonia + NADH + H+ (R01088, EC 1.4.1.9). Catalysed by leucine dehydrogenase: GH266_10615.
3-Methyl-2-oxobutanoic acid + Thiamin diphosphate => 2-Methyl-1-hydroxypropyl-ThPP. 3-Methyl-2-oxobutanoic acid + Thiamin diphosphate <=> 2-Methyl-1-hydroxypropyl-ThPP + CO2 (R07599, EC 1.2.4.4). Catalysed by 2-oxoisovalerate dehydrogenase E1 component subunit alpha: GH266_23060; 2-oxoisovalerate dehydrogenase E1 component subunit beta: GH266_23055; 2-oxoisovalerate dehydrogenase E1 component: GH266_15850.
2-Methyl-1-hydroxypropyl-ThPP + Enzyme N6-(lipoyl)lysine <=> [Dihydrolipoyllysine-residue (2-methylpropanoyl)transferase] S-(2-methylpropanoyl)dihydrolipoyllysine + Thiamin diphosphate (R07600, EC 1.2.4.4). Catalysed by 2-oxoisovalerate dehydrogenase E1 component subunit alpha: GH266_23060; 2-oxoisovalerate dehydrogenase E1 component subunit beta: GH266_23055; 2-oxoisovalerate dehydrogenase E1 component: GH266_15850.
(S)-3-Methyl-2-oxopentanoic acid + Thiamin diphosphate => 2-Methyl-1-hydroxybutyl-ThPP. (S)-3-Methyl-2-oxopentanoic acid + Thiamin diphosphate <=> 2-Methyl-1-hydroxybutyl-ThPP + CO2 (R07603, EC 1.2.4.4). Catalysed by 2-oxoisovalerate dehydrogenase E1 component subunit alpha: GH266_23060; 2-oxoisovalerate dehydrogenase E1 component subunit beta: GH266_23055; 2-oxoisovalerate dehydrogenase E1 component: GH266_15850.
Enzyme N6-(lipoyl)lysine + 2-Methyl-1-hydroxybutyl-ThPP => [Dihydrolipoyllysine-residue (2-methylpropanoyl)transferase] S-(2-methylbutanoyl)dihydrolipoyllysine + Thiamin diphosphate. 2-Methyl-1-hydroxybutyl-ThPP + Enzyme N6-(lipoyl)lysine <=> [Dihydrolipoyllysine-residue (2-methylpropanoyl)transferase] S-(2-methylbutanoyl)dihydrolipoyllysine + Thiamin diphosphate (R07604, EC 1.2.4.4). Catalysed by 2-oxoisovalerate dehydrogenase E1 component subunit alpha: GH266_23060; 2-oxoisovalerate dehydrogenase E1 component subunit beta: GH266_23055; 2-oxoisovalerate dehydrogenase E1 component: GH266_15850.
[Dihydrolipoyllysine-residue (2-methylpropanoyl)transferase] S-(2-methylbutanoyl)dihydrolipoyllysine => (S)-2-Methylbutanoyl-CoA + Enzyme N6-(dihydrolipoyl)lysine. (S)-2-Methylbutanoyl-CoA + Enzyme N6-(dihydrolipoyl)lysine <=> CoA + [Dihydrolipoyllysine-residue (2-methylpropanoyl)transferase] S-(2-methylbutanoyl)dihydrolipoyllysine (R03174, EC 2.3.1.168). Catalysed by 2-oxoisovalerate dehydrogenase E2 component (dihydrolipoyl transacylase): GH266_23050.
(S)-2-Methylbutanoyl-CoA => 2-Methylbut-2-enoyl-CoA. (S)-2-Methylbutanoyl-CoA + Acceptor <=> 2-Methylbut-2-enoyl-CoA + Reduced acceptor (R03172, EC 1.3.8.7). Catalysed by acyl-CoA dehydrogenase: GH266_14385, GH266_16160, GH266_16460, GH266_21605, GH266_20285, GH266_08390.
2-Methylbut-2-enoyl-CoA => (2S,3S)-3-Hydroxy-2-methylbutanoyl-CoA. (2S,3S)-3-Hydroxy-2-methylbutanoyl-CoA <=> 2-Methylbut-2-enoyl-CoA + H2O (R04204, EC 4.2.1.17). Catalysed by enoyl-CoA hydratase: GH266_15560; 3-hydroxyacyl-CoA dehydrogenase / enoyl-CoA hydratase / 3-hydroxybutyryl-CoA epimerase: GH266_19240, GH266_04200.
(2S,3S)-3-Hydroxy-2-methylbutanoyl-CoA <=> 2-Methylacetoacetyl-CoA. (2S,3S)-3-Hydroxy-2-methylbutanoyl-CoA + NAD+ <=> 2-Methylacetoacetyl-CoA + NADH + H+ (R04203, EC 1.1.1.35). Catalysed by 3-hydroxyacyl-CoA dehydrogenase / enoyl-CoA hydratase / 3-hydroxybutyryl-CoA epimerase: GH266_19240, GH266_04200.
Acetyl-CoA <=> Acetoacetyl-CoA. 2 Acetyl-CoA <=> CoA + Acetoacetyl-CoA (R00238, EC 2.3.1.9). Catalysed by acetyl-CoA C-acetyltransferase: GH266_22585, GH266_23020, GH266_17660, GH266_06980, GH266_19250, GH266_04195, GH266_10870, GH266_12910.
[Dihydrolipoyllysine-residue (2-methylpropanoyl)transferase] S-(2-methylpropanoyl)dihydrolipoyllysine => 2-Methylpropanoyl-CoA + Enzyme N6-(dihydrolipoyl)lysine. 2-Methylpropanoyl-CoA + Enzyme N6-(dihydrolipoyl)lysine <=> CoA + [Dihydrolipoyllysine-residue (2-methylpropanoyl)transferase] S-(2-methylpropanoyl)dihydrolipoyllysine (R02662, EC 2.3.1.168). Catalysed by 2-oxoisovalerate dehydrogenase E2 component (dihydrolipoyl transacylase): GH266_23050.
2-Methylpropanoyl-CoA => 2-Methylprop-2-enoyl-CoA. 2-Methylpropanoyl-CoA + Acceptor <=> 2-Methylprop-2-enoyl-CoA + Reduced acceptor (R02661, EC 1.3.8.7). Catalysed by acyl-CoA dehydrogenase: GH266_14385, GH266_16160, GH266_16460, GH266_21605, GH266_20285, GH266_08390.
2-Methylprop-2-enoyl-CoA => (S)-3-Hydroxyisobutyryl-CoA. 2-Methylprop-2-enoyl-CoA + H2O <=> (S)-3-Hydroxyisobutyryl-CoA (R04224, EC 4.2.1.17). Catalysed by enoyl-CoA hydratase: GH266_15560; 3-hydroxyacyl-CoA dehydrogenase / enoyl-CoA hydratase / 3-hydroxybutyryl-CoA epimerase: GH266_19240, GH266_04200.
(S)-3-Hydroxyisobutyrate <=> (S)-Methylmalonate semialdehyde. (S)-3-Hydroxyisobutyrate + NAD+ <=> (S)-Methylmalonate semialdehyde + NADH + H+ (R05066, EC 1.1.1.31). Catalysed by 3-hydroxyisobutyrate dehydrogenase: GH266_00090, mmsB (GH266_00465), GH266_19545, GH266_19580.
(S)-Methylmalonate semialdehyde => Methylmalonate. (S)-Methylmalonate semialdehyde + NAD+ + H2O <=> Methylmalonate + NADH + H+ (R03869, EC 1.2.1.3). Catalysed by aldehyde dehydrogenase (NAD+): GH266_08445, GH266_14675.
Methylmalonate => (R)-Methylmalonyl-CoA. Methylmalonate + CoA + ATP <=> (R)-Methylmalonyl-CoA + AMP + Diphosphate (R03383, EC 6.2.1.-). Catalysed by malonyl-CoA/methylmalonyl-CoA synthetase: GH266_20675.
3-Methylcrotonyl-CoA <=> 3-Hydroxyisovaleryl-CoA. 3-Hydroxyisovaleryl-CoA <=> 3-Methylcrotonyl-CoA + H2O (R04137, EC 4.2.1.17). Catalysed by enoyl-CoA hydratase: GH266_15560; 3-hydroxyacyl-CoA dehydrogenase / enoyl-CoA hydratase / 3-hydroxybutyryl-CoA epimerase: GH266_19240, GH266_04200.
Acetoacetate <=> Acetoacetyl-CoA. Succinyl-CoA + Acetoacetate <=> Succinate + Acetoacetyl-CoA (R00410, EC 2.8.3.5). Catalysed by 3-oxoacid CoA-transferase subunit A: GH266_17725; 3-oxoacid CoA-transferase subunit B: GH266_17720.
L-Valine <=> 3-Methyl-2-oxobutanoic acid. L-Valine + 2-Oxoglutarate <=> 3-Methyl-2-oxobutanoic acid + L-Glutamate (R01214, EC 2.6.1.42). Catalysed by branched-chain amino acid aminotransferase: GH266_07460, GH266_21010.
L-Valine <=> 3-Methyl-2-oxobutanoic acid. L-Valine + H2O + NAD+ <=> 3-Methyl-2-oxobutanoic acid + Ammonia + NADH + H+ (R01434, EC 1.4.1.9). Catalysed by leucine dehydrogenase: GH266_10615.
2-Methyl-3-oxopropanoate => Propanoyl-CoA. 2-Methyl-3-oxopropanoate + CoA + NAD+ <=> Propanoyl-CoA + CO2 + NADH + H+ (R00922, EC 1.2.1.27). Catalysed by malonate-semialdehyde dehydrogenase (acetylating) / methylmalonate-semialdehyde dehydrogenase: mmsA (GH266_22580), mmsA (GH266_13970).
L-Isoleucine <=> (S)-3-Methyl-2-oxopentanoic acid. L-Isoleucine + 2-Oxoglutarate <=> (S)-3-Methyl-2-oxopentanoic acid + L-Glutamate (R02199, EC 2.6.1.42). Catalysed by branched-chain amino acid aminotransferase: GH266_07460, GH266_21010.
L-3-Aminoisobutanoate <=> (S)-Methylmalonate semialdehyde. L-Alanine + (S)-Methylmalonate semialdehyde <=> Pyruvate + L-3-Aminoisobutanoate (R04187, EC 2.6.1.18). Catalysed by beta-alanine--pyruvate transaminase: GH266_14775.

Name of this pathway: Valine, leucine and isoleucine degradation - Stappia indica
KEGG pathway siw00280
Class: Metabolism > Amino acid metabolism

## Modules complete in this genome
Propanoyl-CoA metabolism, propanoyl-CoA => succinyl-CoA (M00741)
